One subsystem of 1867263.3 (emmamglass/ProbioticsAndWomensHealth), a genome-scale metabolic model of Elizabethkingia occulta: 16 reactions and 9 genes.
The model file names no subsystems; reactions are grouped by the subsystem or pathway that their identifiers have in BiGG, VMH, KEGG or MetaCyc, so a group may be only a fragment of its pathway.
Gene identifiers with a prefix, such as elz:FCS00_14105, appear to be sequence matches in KEGG and can belong to other species.

- 2 Pyruvate + H+ -> CO2 + (2S)-2-hydroxy-2-methyl-3-oxobutanoate in the cytosol. (S)-2-acetolactate pyruvate-lyase (carboxylating) (EC 2.2.1.6, 4.1.3.18), encoded by elz:FCS00_14105 or emn:M876_14240.
- NADPH + H+ + (2S)-2-hydroxy-2-methyl-3-oxobutanoate <-> (2R)-2,3-dihydroxy-3-methylbutanoate + NADP in the cytosol. (R)-2,3-Dihydroxy-3-methylbutanoate:NADP+ oxidoreductase (isomerizing) (EC 1.1.1.86), encoded by elb:VO54_03217.
- (2R)-2,3-dihydroxy-3-methylbutanoate -> H2O + 3-Methyl-2-oxobutanoate in the cytosol. (R)-2,3-Dihydroxy-3-methylbutanoate hydro-lyase (EC 4.2.1.9), encoded by elz:FCS00_14100.
- H2O + Acetyl-CoA + 3-Methyl-2-oxobutanoate -> CoA + H+ + 2-Isopropylmalate in the cytosol. 2-Isopropylmalate Synthase (EC 2.3.3.13, 4.1.3.12), encoded by rho:RHOM_13905 or ego:BBD34_01970.
- 2-Isopropylmalate <-> H2O + 2-Isopropylmaleate in the cytosol. Isopropylmalate Isomerase (EC 4.2.1.33), encoded by eao:BD94_2572 or emn:M876_09915.
- 3-Isopropylmalate <-> 2-Isopropylmaleate + H2O in the cytosol. Isopropylmalate Isomerase (EC 4.2.1.33), encoded by eao:BD94_2572 or emn:M876_09915.
- (2S)-2-hydroxy-2-methyl-3-oxobutanoate <-> 2-Oxo-3-hydroxyisovalerate in the cytosol. (S)-2-Acetolactate methylmutase (EC 1.1.1.86, 5.4.99.3), encoded by elb:VO54_03217.
- NADP + 2,3-Dihydroxy-isovalerate <-> NADPH + H+ + 2-Oxo-3-hydroxyisovalerate in the cytosol. (R)-2,3-Dihydroxy-3-methylbutanoate:NADP+ oxidoreductase (EC 1.1.1.86), encoded by elb:VO54_03217.
- D-Citramalate <-> H2O + Citraconate in the cytosol. (R)-2-Methylmalate Hydro-Lyase (EC 4.2.1.35), encoded by eao:BD94_2572 or emn:M876_09915.
- Citraconate + H2O <-> D-erythro-3-Methylmalate in the cytosol. 2-methylmaleate hydratase, encoded by eao:BD94_2572 or emn:M876_09915.
- NAD + D-erythro-3-Methylmalate -> NADH + CO2 + 2-Oxobutyrate in the cytosol. (2R,3S)-3-methylmalate:NAD+ oxidoreductase (EC 1.1.1.85), encoded by elz:FCS00_18300.
- Pyruvate + H+ + 2-Oxobutyrate <-> CO2 + 2-Aceto-2-hydroxybutanoate in the cytosol. Acetolactate Synthase (EC 2.2.1.6), encoded by elz:FCS00_14105 or emn:M876_14240.
- 2-Aceto-2-hydroxybutanoate <-> (R)-3-Hydroxy-3-methyl-2-oxopentanoate in the cytosol. (S)-2-Aceto-2-hydroxybutanoate:NADP+ oxidoreductase (isomerizing) (EC 1.1.1.86, 5.4.99.3), encoded by elb:VO54_03217.
- 2,3-Dihydroxy-3-methylvalerate + NADP <-> NADPH + H+ + (R)-3-Hydroxy-3-methyl-2-oxopentanoate in the cytosol. (R)-2,3-Dihydroxy-3-methylpentanoate:NADP+ oxidoreductase (EC 1.1.1.86), encoded by elb:VO54_03217.
- NAD + 3-Isopropylmalate <-> 2-isopropyl-3-oxosuccinate + NADH + H+ in the cytosol. (2R,3S)-3-isopropylmalate:NAD+ oxidoreductase (EC 1.1.1.85), encoded by elz:FCS00_18300.
- 2,3-Dihydroxy-3-methylvalerate -> H2O + 3MOP in the cytosol. Dihydroxy-Acid Dehydratase (EC 4.2.1.9), encoded by elz:FCS00_14100.

Subsystem: Valine, leucine and isoleucine biosynthesis